Selenocysteinyl-tRNA(Sec) biosynthesis in Methanosarcina siciliae T4/M

Class: Aminoacyl-tRNA biosynthesis. Proteins placed by automatic annotation (unreviewed entries).

Sub-pathway: L-seryl-tRNA(Sec) from L-serine and tRNA(Sec)
Step 1 of 1: serine--tRNA ligase (EC 6.1.1.11). Genes: serS (MSSIT_3391, A0A0E3P8B6)
  tRNA(Ser) + L-serine + ATP = L-seryl-tRNA(Ser) + AMP + diphosphate + H(+) [RHEA:12292]
  tRNA(Sec) + L-serine + ATP = L-seryl-tRNA(Sec) + AMP + diphosphate + H(+) [RHEA:42580]
